Citric Acid Cycle in Vitreoscilla stercoraria DSM 513
Subsystem of EMBL GEMs Vitreoscilla stercoraria DSM 513, a genome-scale metabolic model of Vitreoscilla stercoraria DSM 513. It holds 11 reactions and 16 genes.
The model file names no subsystems; reactions are grouped by the subsystem or pathway that their identifiers have in BiGG, VMH, KEGG or MetaCyc, so a group may be only a fragment of its pathway.

- CoA + S Succinyldihydrolipoamide -> Succinyl-CoA + Dihydrolipoamide in the cytosol. Oxoglutarate dehydrogenase (dihydrolipoamide S-succinyltransferase) (EC 2.3.1.61), encoded by WP_019957043.1.
- ATP + CoA + Succinate <-> ADP + Phosphate + Succinyl-CoA in the cytosol. Succinyl-CoA synthetase (ADP-forming) (EC 6.2.1.5), encoded by WP_019957046.1 and WP_019957047.1.
- Fumarate + H2O <-> L-Malate in the cytosol. Fumarase (EC 4.2.1.2), encoded by WP_019957558.1 or WP_019957597.1.
- L-Malate + NAD+ <-> H+ + NADH + Oxaloacetate in the cytosol. Malate dehydrogenase (EC 1.1.1.37), encoded by WP_019957034.1.
- Acetyl-CoA + H2O + Oxaloacetate -> Citrate + CoA + H+ in the cytosol. Citrate synthase (EC 2.3.3.3), encoded by WP_019957041.1.
- Citrate <-> Isocitrate in the cytosol. Aconitase (EC 4.2.1.3), encoded by WP_019957627.1.
- Cis-Aconitate + H2O <-> Isocitrate in the cytosol. Aconitase (half-reaction B, Isocitrate hydro-lyase) (EC 4.2.1.3), encoded by WP_019957627.1.
- Isocitrate + NADP+ <-> 2-Oxoglutarate + CO2 + NADPH in the cytosol. Isocitrate dehydrogenase (NADP) (EC 1.1.1.42), encoded by WP_019958881.1.
- 2-Oxoglutarate + CoA + NAD+ -> CO2 + NADH + Succinyl-CoA in the cytosol. 2-Oxogluterate dehydrogenase (EC 2.3.1.61), encoded by (WP_019957043.1 and WP_019957045.1 and WP_026353341.1) or (WP_019957043.1 and WP_019957617.1 and WP_026353341.1).
- Citrate <-> Cis-Aconitate + H2O in the cytosol. Aconitase (half-reaction A, Citrate hydro-lyase) (EC 4.2.1.3), encoded by WP_019957627.1.
- FADH2 + Fumarate -> FAD + Succinate in the cytosol. Succinate dehydrogenase (EC 1.3.5.1), encoded by WP_019957037.1 and WP_019957038.1 and WP_019957039.1 and WP_040755111.1.